Pathway: Biosynthesis of various plant secondary metabolites - Halosimplex litoreum
KEGG pathway hlt00999
Organism: Halosimplex litoreum (Prokaryotes > Archaea > Methanobacteriota > Halosimplex)
Projected from a reference pathway through KEGG orthologs, so not all of it need apply to this organism.
Class: Metabolism > Biosynthesis of other secondary metabolites

Reactions
  L-Methionine => S-Adenosyl-L-methionine. Orthophosphate + Diphosphate + S-Adenosyl-L-methionine <=> ATP + L-Methionine + H2O (R00177, EC 2.5.1.6). Catalysed by S-adenosylmethionine synthetase: I7X12_18235.
  cis-beta-D-Glucosyl-2-hydroxycinnamate => cis-2-Hydroxycinnamate. cis-beta-D-Glucosyl-2-hydroxycinnamate + H2O <=> cis-2-Hydroxycinnamate + D-Glucose (R04998, EC 3.2.1.21). Catalysed by beta-glucosidase: I7X12_00395, I7X12_15035, I7X12_06620.
  3-Dehydroshikimate => 3,5-Dehydroshikimate. 3-Dehydroshikimate + NADP+ <=> 3,5-Dehydroshikimate + NADPH + H+ (R12885, EC 1.1.1.25). Catalysed by shikimate dehydrogenase: I7X12_11740.
